Fatty acid biosynthesis in Cyanothece sp. (strain PCC 7424)
Subsystem of Path2Models BMID000000141114, a genome-scale metabolic model of Cyanothece sp. (strain PCC 7424). It holds 45 reactions and 17 genes.
The model assigns no subsystems; reactions are grouped by the KEGG pathway of their KEGG reaction, so a group may be only a fragment of its pathway. Arrows are two-way because the pipeline did not curate directions.

- H(+) + NADH(2-) + (2E)-Octadecenoyl-[acp] <=> Octadecanoyl-[acyl-carrier protein] + NAD(+) in the intracellular. R07765 (EC 1.3.1.93), encoded by PCC7424_0373.
- Oleoyl-[acyl-carrier protein] + 2 H2O + an oxidized electron acceptor <=> Octadecanoyl-[acyl-carrier protein] + AH2 + dioxygen in the intracellular. Acyl-[acyl-carrier-protein],hydrogen-donor:oxygen oxidoreductase (EC 1.14.19.2), encoded by PCC7424_2396 or PCC7424_3349 or PCC7424_5567.
- H(+) + NADH(2-) + trans-Hexadec-2-enoyl-[acp] <=> NAD(+) + palmitoyl-[acyl-carrier protein] in the intracellular. Hexadecanoyl-[acyl-carrier protein]:malonyl-CoA C-acyltransferase(decarboxylating, oxoacyl- and enoyl-reducing) (EC 1.3.1.9, 2.3.1.86), encoded by PCC7424_0373.
- CO(2) + 3-Oxostearoyl-[acp] + holo-[acyl-carrier protein] <=> carboxyacetyl-[acyl-carrier protein] + palmitoyl-[acyl-carrier protein] in the intracellular. R07762 (EC 2.3.1.179, 2.3.1.199, 2.3.1.41), encoded by PCC7424_0582 or PCC7424_4066.
- H(+) + trans-Hexadec-2-enoyl-[acp] + NADPH <=> NADP(+) + palmitoyl-[acyl-carrier protein] in the intracellular. Hexadecanoyl-[acyl-carrier protein:malonyl-CoA C-acyltransferase(decarboxylating, oxoacyl- and enoyl-reducing and thioester-hydrolysing) (EC 1.3.1.10, 2.3.1.85), encoded by PCC7424_0373.
- H(+) + 3-Oxostearoyl-[acp] + NADPH <=> 3-Hydroxyoctadecanoyl-[acp] + NADP(+) in the intracellular. R07763 (EC 1.1.1.100), encoded by PCC7424_0495 or PCC7424_2848 or PCC7424_3439.
- H2O + (2E)-Octadecenoyl-[acp] <=> 3-Hydroxyoctadecanoyl-[acp] in the intracellular. R07764 (EC 4.2.1.134), encoded by PCC7424_2606.
- H(+) + 3-oxopalmitoyl-[acyl-carrier protein] + NADPH <=> (3R)-3-Hydroxypalmitoyl-[acyl-carrier protein] + NADP(+) in the intracellular. (3R)-3-Hydroxypalmitoyl-[acyl-carrier-protein]:NADP+ oxidoreductase (EC 1.1.1.100, 2.3.1.85, 2.3.1.86), encoded by PCC7424_0495 or PCC7424_2848 or PCC7424_3439.
- H2O + trans-Hexadec-2-enoyl-[acp] <=> (3R)-3-Hydroxypalmitoyl-[acyl-carrier protein] in the intracellular. (3R)-3-Hydroxypalmitoyl-[acyl-carrier-protein] hydro-lyase (EC 2.3.1.85, 2.3.1.86, 4.2.1.59, 4.2.1.61), encoded by PCC7424_2606.
- H(+) + 3-Oxotetradecanoyl-[acp] + NADPH <=> (3R)-3-Hydroxytetradecanoyl-[acyl-carrier protein] + NADP(+) in the intracellular. (3R)-3-Hydroxytetradecanoyl-[acyl-carrier-protein]:NADP+ oxidoreductase (EC 1.1.1.100, 2.3.1.85, 2.3.1.86), encoded by PCC7424_0495 or PCC7424_2848 or PCC7424_3439.
- H2O + trans-Tetradec-2-enoyl-[acp] <=> (3R)-3-Hydroxytetradecanoyl-[acyl-carrier protein] in the intracellular. (3R)-3-Hydroxypalmitoyl-[acyl-carrier-protein] hydro-lyase (EC 2.3.1.85, 2.3.1.86, 4.2.1.59, 4.2.1.61), encoded by PCC7424_2606.
- H(+) + 3-Oxododecanoyl-[acp] + NADPH <=> (R)-3-Hydroxydodecanoyl-[acp] + NADP(+) in the intracellular. (3R)-3-Hydroxydodecanoyl-[acyl-carrier-protein]:NADP+ oxidoreductase (EC 1.1.1.100, 2.3.1.85, 2.3.1.86), encoded by PCC7424_0495 or PCC7424_2848 or PCC7424_3439.
- H2O + trans-Dodec-2-enoyl-[acp] <=> (R)-3-Hydroxydodecanoyl-[acp] in the intracellular. (3R)-3-Hydroxybutanoyl-[acyl-carrier-protein] hydro-lyase (EC 2.3.1.85, 2.3.1.86, 4.2.1.58, 4.2.1.59, 4.2.1.60, 4.2.1.61), encoded by PCC7424_2606.
- H(+) + 3-Oxodecanoyl-[acp] + NADPH <=> (3R)-3-Hydroxydecanoyl-[acyl-carrier protein] + NADP(+) in the intracellular. (3R)-3-Hydroxydecanoyl-[acyl-carrier-protein]:NADP+ oxidoreductase (EC 1.1.1.100, 2.3.1.85, 2.3.1.86), encoded by PCC7424_0495 or PCC7424_2848 or PCC7424_3439.
- H2O + trans-Dec-2-enoyl-[acp] <=> (3R)-3-Hydroxydecanoyl-[acyl-carrier protein] in the intracellular. (3R)-3-Hydroxybutanoyl-[acyl-carrier-protein] hydro-lyase (EC 2.3.1.85, 2.3.1.86, 4.2.1.58, 4.2.1.59, 4.2.1.60, 4.2.1.61), encoded by PCC7424_2606.
- H(+) + 3-Oxooctanoyl-[acp] + NADPH <=> (3R)-3-Hydroxyoctanoyl-[acyl-carrier protein] + NADP(+) in the intracellular. (3R)-3-Hydroxyoctanoyl-[acyl-carrier-protein]:NADP+ oxidoreductase (EC 1.1.1.100, 2.3.1.85, 2.3.1.86), encoded by PCC7424_0495 or PCC7424_2848 or PCC7424_3439.
- H2O + trans-Oct-2-enoyl-[acp] <=> (3R)-3-Hydroxyoctanoyl-[acyl-carrier protein] in the intracellular. (3R)-3-Hydroxybutanoyl-[acyl-carrier-protein] hydro-lyase (EC 2.3.1.85, 2.3.1.86, 4.2.1.58, 4.2.1.59, 4.2.1.61), encoded by PCC7424_2606.
- H(+) + 3-Oxohexanoyl-[acp] + NADPH <=> (R)-3-Hydroxyhexanoyl-[acp] + NADP(+) in the intracellular. (3R)-3-Hydroxyhexanoyl-[acyl-carrier-protein]:NADP+ oxidoreductase (EC 1.1.1.100, 2.3.1.85, 2.3.1.86), encoded by PCC7424_0495 or PCC7424_2848 or PCC7424_3439.
- H2O + trans-Hex-2-enoyl-[acp] <=> (R)-3-Hydroxyhexanoyl-[acp] in the intracellular. (3R)-3-Hydroxybutanoyl-[acyl-carrier-protein] hydro-lyase (EC 2.3.1.85, 2.3.1.86, 4.2.1.58, 4.2.1.59), encoded by PCC7424_2606.
- H(+) + acetoacetyl-[acyl-carrier protein] + NADPH <=> NADP(+) + (3R)-3-Hydroxybutanoyl-[acyl-carrier protein] in the intracellular. (3R)-3-Hydroxybutanoyl-[acyl-carrier protein]:NADP+ oxidoreductase (EC 1.1.1.100, 2.3.1.85, 2.3.1.86), encoded by PCC7424_0495 or PCC7424_2848 or PCC7424_3439.
- H2O + But-2-enoyl-[acyl-carrier protein] <=> (3R)-3-Hydroxybutanoyl-[acyl-carrier protein] in the intracellular. (3R)-3-Hydroxybutanoyl-[acyl-carrier-protein] hydro-lyase (EC 4.2.1.58, 4.2.1.59), encoded by PCC7424_2606.
- H(+) + trans-Tetradec-2-enoyl-[acp] + NADPH <=> NADP(+) + myristoyl-[acyl-carrier protein] in the intracellular. Tetradecanoyl-[acyl-carrier protein]:malonyl-CoA C-acyltransferase(decarboxylating, oxoacyl- and enoyl-reducing and thioester-hydrolysing) (EC 1.3.1.10, 2.3.1.85), encoded by PCC7424_0373.
- CO(2) + 3-oxopalmitoyl-[acyl-carrier protein] + holo-[acyl-carrier protein] <=> carboxyacetyl-[acyl-carrier protein] + myristoyl-[acyl-carrier protein] in the intracellular. Tetradecanoyl-[acyl-carrier protein]:malonyl-[acyl-carrier-protein] C-acyltransferase (decarboxylating) (EC 2.3.1.179, 2.3.1.180, 2.3.1.41, 2.3.1.85, 2.3.1.86), encoded by PCC7424_0582 or PCC7424_4066.
- acetyl-[acyl-carrier protein] + carboxyacetyl-[acyl-carrier protein] <=> acetoacetyl-[acyl-carrier protein] + CO(2) + holo-[acyl-carrier protein] in the intracellular. Acyl-[acyl-carrier-protein]:malonyl-[acyl-carrier-protein] C-acyltransferase (decarboxylating) (EC 2.3.1.179, 2.3.1.180, 2.3.1.41, 2.3.1.85, 2.3.1.86), encoded by PCC7424_1043 or PCC7424_0582 or PCC7424_4066.
- CoA + acetyl-[acyl-carrier protein] <=> acetyl-CoA(4-) + holo-[acyl-carrier protein] in the intracellular. acetyl-CoA:[acyl-carrier-protein] S-acetyltransferase (EC 2.3.1.179, 2.3.1.180, 2.3.1.38, 2.3.1.41, 2.3.1.85, 2.3.1.86), encoded by PCC7424_1043.
- CO(2) + 3-Oxotetradecanoyl-[acp] + holo-[acyl-carrier protein] <=> carboxyacetyl-[acyl-carrier protein] + a dodecanoyl-[acp] in the intracellular. dodecanoyl-[acyl-carrier-protein]:malonyl-[acyl-carrier-protein] C-acyltransferase (decarboxylating) (EC 2.3.1.179, 2.3.1.180, 2.3.1.41, 2.3.1.85, 2.3.1.86), encoded by PCC7424_0582 or PCC7424_4066.
- H(+) + NADH(2-) + trans-Dodec-2-enoyl-[acp] <=> a dodecanoyl-[acp] + NAD(+) in the intracellular. Dodecanoyl-[acyl-carrier protein]:malonyl-CoA C-acyltransferase(decarboxylating, oxoacyl- and enoyl-reducing) (EC 1.3.1.9, 2.3.1.86), encoded by PCC7424_0373.
- H(+) + trans-Dodec-2-enoyl-[acp] + NADPH <=> NADP(+) + a dodecanoyl-[acp] in the intracellular. Dodecanoyl-[acyl-carrier protein]: malonyl-CoA C-acyltransferase(decarboxylating, oxoacyl- and enoyl-reducing and thioester-hydrolysing) (EC 1.3.1.10, 2.3.1.85), encoded by PCC7424_0373.
- H2O + a dodecanoyl-[acp] <=> H(+) + laurate + holo-[acyl-carrier protein] in the intracellular. Dodecanoyl-[acyl-carrier-protein] hydrolase (EC 3.1.2.14, 3.1.2.21), no gene assigned.
- CO(2) + 3-Oxododecanoyl-[acp] + holo-[acyl-carrier protein] <=> decanoyl-[acyl-carrier protein] + carboxyacetyl-[acyl-carrier protein] in the intracellular. Decanoyl-[acyl-carrier protein]:malonyl-[acyl-carrier-protein] C-acyltransferase (decarboxylating) (EC 2.3.1.179, 2.3.1.180, 2.3.1.41, 2.3.1.85, 2.3.1.86), encoded by PCC7424_0582 or PCC7424_4066.
- H(+) + NADH(2-) + trans-Dec-2-enoyl-[acp] <=> decanoyl-[acyl-carrier protein] + NAD(+) in the intracellular. Decanoyl-[acyl-carrier protein]:malonyl-CoA C-acyltransferase(decarboxylating, oxoacyl- and enoyl-reducing) (EC 1.3.1.9, 2.3.1.86), encoded by PCC7424_0373.
- H(+) + trans-Dec-2-enoyl-[acp] + NADPH <=> decanoyl-[acyl-carrier protein] + NADP(+) in the intracellular. Decanoyl-[acyl-carrier protein]:malonyl-CoA C-acyltransferase(decarboxylating, oxoacyl- and enoyl-reducing and thioester-hydrolysing) (EC 1.3.1.10, 2.3.1.85), encoded by PCC7424_0373.
- H(+) + trans-Oct-2-enoyl-[acp] + NADPH <=> NADP(+) + octanoyl-[acyl-carrier protein] in the intracellular. Octanoyl-[acyl-carrier protein]:malonyl-CoA C-acyltransferase(decarboxylating, oxoacyl- and enoyl-reducing and thioester-hydrolysing) (EC 1.3.1.10, 2.3.1.85), encoded by PCC7424_0373.
- H(+) + trans-Hex-2-enoyl-[acp] + NADPH <=> Hexanoyl-[acp] + NADP(+) in the intracellular. Hexanoyl-[acyl-carrier protein]:oxoacyl- and enoyl-reducing and thioester-hydrolysing) (EC 1.3.1.10, 2.3.1.85), encoded by PCC7424_0373.
- CO(2) + 3-Oxooctanoyl-[acp] + holo-[acyl-carrier protein] <=> carboxyacetyl-[acyl-carrier protein] + Hexanoyl-[acp] in the intracellular. hexanoyl-[acyl-carrier protein]:malonyl-[acyl-carrier-protein] C-acyltransferase (decarboxylating) (EC 2.3.1.179, 2.3.1.180, 2.3.1.41, 2.3.1.85, 2.3.1.86), encoded by PCC7424_0582 or PCC7424_4066.
- H(+) + NADH(2-) + trans-Hex-2-enoyl-[acp] <=> Hexanoyl-[acp] + NAD(+) in the intracellular. Hexanoyl-[acyl-carrier protein]:malonyl-CoA C-acyltransferase(decarboxylating, oxoacyl- and enoyl-reducing) (EC 1.3.1.9, 2.3.1.86), encoded by PCC7424_0373.
- H(+) + NADH(2-) + trans-Tetradec-2-enoyl-[acp] <=> myristoyl-[acyl-carrier protein] + NAD(+) in the intracellular. Tetradecanoyl-[acyl-carrier protein]:malonyl-CoA C-acyltransferase(decarboxylating, oxoacyl- and enoyl-reducing) (EC 1.3.1.9, 2.3.1.86), encoded by PCC7424_0373.
- H(+) + NADH(2-) + trans-Oct-2-enoyl-[acp] <=> NAD(+) + octanoyl-[acyl-carrier protein] in the intracellular. Octanoyl-[acyl-carrier protein]:malonyl-CoA C-acyltransferase(decarboxylating, oxoacyl- and enoyl-reducing) (EC 1.3.1.9, 2.3.1.86), encoded by PCC7424_0373.
- H(+) + NADH(2-) + But-2-enoyl-[acyl-carrier protein] <=> Butyryl-[acp] + NAD(+) in the intracellular. Butyryl-[acyl-carrier protein]:malonyl-CoA C-acyltransferase(decarboxylating, oxoacyl- and enoyl-reducing) (EC 1.3.1.9, 2.3.1.86), encoded by PCC7424_0373.
- CO(2) + 3-Oxohexanoyl-[acp] + holo-[acyl-carrier protein] <=> carboxyacetyl-[acyl-carrier protein] + Butyryl-[acp] in the intracellular. butyryl-[acyl-carrier protein]:malonyl-[acyl-carrier-protein] C-acyltransferase (decarboxylating) (EC 2.3.1.179, 2.3.1.180, 2.3.1.41, 2.3.1.85, 2.3.1.86), encoded by PCC7424_0582 or PCC7424_4066.
- H(+) + But-2-enoyl-[acyl-carrier protein] + NADPH <=> Butyryl-[acp] + NADP(+) in the intracellular. Butyryl-[acyl-carrier protein]:malonyl-CoA C-acyltransferase(decarboxylating, oxoacyl- and enoyl-reducing and thioester-hydrolysing) (EC 1.3.1.10), encoded by PCC7424_0373.
- CO(2) + 3-Oxodecanoyl-[acp] + holo-[acyl-carrier protein] <=> carboxyacetyl-[acyl-carrier protein] + octanoyl-[acyl-carrier protein] in the intracellular. Octanoyl-[acyl-carrier protein]:malonyl-[acyl-carrier-protein] C-acyltransferase (decarboxylating) (EC 2.3.1.179, 2.3.1.180, 2.3.1.41, 2.3.1.85, 2.3.1.86), encoded by PCC7424_0582 or PCC7424_4066.
- CoA + carboxyacetyl-[acyl-carrier protein] <=> malonyl-CoA(5-) + holo-[acyl-carrier protein] in the intracellular. Malonyl-CoA:[acyl-carrier-protein] S-malonyltransferase (EC 2.3.1.0, 2.3.1.39, 2.3.1.85, 2.3.1.86), encoded by PCC7424_1044.
- H(+) + malonyl-CoA(5-) + ADP + phosphate <=> acetyl-CoA(4-) + ATP + bicarbonate in the intracellular. Acetyl-CoA:carbon-dioxide ligase (ADP-forming) (EC 6.4.1.2), encoded by PCC7424_3033 or PCC7424_4661 or PCC7424_5083 or PCC7424_5349.
- diphosphate(3-) + AMP + palmitoyl-CoA <=> palmitate + CoA + ATP in the intracellular. Palmitate:CoA ligase (AMP-forming) (EC 6.2.1.12, 6.2.1.3), encoded by PCC7424_0439.